A KEGG organism pathway
Organism: Bacteroides faecis (Prokaryotes > Bacteria > Bacteroidota > Bacteroides)
Genes are placed on KEGG's reference pathway by orthology. The organism may not use every step.

## Reaction sequence 1
1. UDP-glucose => UDP-glucuronate. UDP-glucose + H2O + 2 NAD+ <=> UDP-glucuronate + 2 NADH + 2 H+ (R00286, EC 1.1.1.22). Catalysed by UDPglucose 6-dehydrogenase: K6V30_14830, K6V30_16755, K6V30_18775, K6V30_24455.
2. UDP-glucuronate <=> UDP-D-galacturonate (R01385, EC 5.1.3.6). Catalysed by UDP-glucuronate 4-epimerase: K6V30_24450, K6V30_14835.

## Further reactions
* L-Ribulose 5-phosphate <=> D-Xylulose 5-phosphate (R05850, EC 5.1.3.4). Catalysed by L-ribulose-5-phosphate 4-epimerase: K6V30_14720.
* L-Galactose => L-Galactono-1,5-lactone. L-Galactose + NADP+ <=> L-Galactono-1,5-lactone + NADPH + H+ (R12156, EC 1.1.1.-). Catalysed by L-galactose 1-dehydrogenase (NADP+): K6V30_06560.
* L-Galactono-1,5-lactone => L-Galactonate. L-Galactono-1,5-lactone + H2O <=> L-Galactonate (R12155, EC 3.1.1.-). Catalysed by L-galactono-1,5-lactonase: K6V30_06565.
* L-Galactonate => D-Tagaturonate. L-Galactonate + NAD+ <=> D-Tagaturonate + NADH + H+ (R12146, EC 1.1.1.414). Catalysed by L-galactonate 5-dehydrogenase: K6V30_06575.

## Compounds on the reference map, across all species
Pyruvate; 2-Oxoglutarate; UDP-glucose; Ascorbate; GDP-mannose; myo-Inositol; UDP-glucuronate; D-Glucuronate; D-Arabinose; D-Xylulose 5-phosphate; L-Arabinose; D-Galacturonate; 2,5-Dioxopentanoate; L-Arabinonate; D-Tagaturonate; UDP-D-galacturonate; 3-Dehydro-L-gulonate; D-Arabinono-1,4-lactone; 5-Dehydro-4-deoxy-D-glucarate; 2-Dehydro-3-deoxy-L-arabinonate; L-Gulonate; D-Glucarate; D-Arabinonate; D-Galactarate; L-Gulono-1,4-lactone; Monodehydroascorbate; L-Ribulose 5-phosphate; L-Arabinono-1,4-lactone; L-Galactono-1,4-lactone; 2-Hydroxy-3-oxopropanoate; Threonate; L-Galactose; GDP-L-galactose; D-Glucuronolactone; beta-D-Glucuronoside; 3-Dehydro-L-threonate; L-xylo-Hexulonolactone; L-Xylulose 5-phosphate; 2-Dehydro-3-deoxy-D-xylonate; 2-Dehydro-3-deoxy-D-glucarate; 1-Phospho-alpha-D-galacturonate; (4R,5S)-4,5,6-Trihydroxy-2,3-dioxohexanoate; D-Glucuronate 1-phosphate; L-Xylonate; L-Lyxonate; Dehydroascorbate; Dehydro-D-arabinono-1,4-lactone; 3-Dehydro-L-gulonate 6-phosphate; L-Gulose; L-Gulose 1-phosphate; GDP-L-gulose; beta-L-Galactose 1-phosphate; L-Galactonate; L-Ascorbate 6-phosphate; D-Galactaro-1,5-lactone; D-Galactaro-1,4-lactone; L-Galactono-1,5-lactone

This pathway is Ascorbate and aldarate metabolism - Bacteroides faecis.
KEGG pathway bfe00053
Class: Metabolism > Carbohydrate metabolism

## Modules complete in this genome
* UDP-GlcA/GalA biosynthesis, UDP-Glc => UDP-GlcA => UDP-GalA (M00999)

## Related pathways
* Citrate cycle (TCA cycle); Pentose and glucuronate interconversions; Fructose and mannose metabolism; Amino sugar and nucleotide sugar metabolism; Glyoxylate and dicarboxylate metabolism
